Organism: Physcomitrium patens
Source: MapMan bin assignment (PLAZA 5.0)

Genes assigned to this bin (1):
- LOC112273167 (dnaJ protein ERDJ3A)

MapMan bin: Protein homeostasis > protein quality control > ER Quality Control (ERQC) machinery > BiP chaperone system > co-chaperone (ERdj3a)
Identifier: 19.1.1.2.2
Parent bin: Protein homeostasis > protein quality control > ER Quality Control (ERQC) machinery > BiP chaperone system
